Phenylalanine metabolism in Bordetella flabilis
Subsystem of 463014.3 (emmamglass/ProbioticsAndWomensHealth), a genome-scale metabolic model of Bordetella flabilis. It holds 30 reactions and 80 genes.
The model file names no subsystems; reactions are grouped by the subsystem or pathway that their identifiers have in BiGG, VMH, KEGG or MetaCyc, so a group may be only a fragment of its pathway.
Gene identifiers with a prefix, such as bfz:BAU07_12470, appear to be sequence matches in KEGG and can belong to other species.

reaction | equation | compartment | EC | gene rule | PMID
rxn37809_c: 3-Hydroxyadipyl-Coa Dehydrogenase | NAD + (3S)-3-Hydroxyadipyl-CoA ⇌ NADH + 3-Oxoadipyl-CoA + H+ | cytosol | 1.1.1.157, 1.1.1.35 | bfz:BAU07_12470 or bfz:BAU07_01640 or bfz:BAU07_24130 or rpj:N234_06070 or rme:Rmet_0974 | -
rxn00598_c: Succinyl-CoA:acetyl-CoA C-acyltransferase | Acetyl-CoA + Succinyl-CoA ⇌ 3-Oxoadipyl-CoA + CoA | cytosol | 2.3.1.-, 2.3.1.16, 2.3.1.174 | bfz:BAU07_09860 or bfz:BAU07_24930 | -
rxn38535_c: 3-oxo-5,6-dehydrosuberyl-CoA thiolase | (5Z)-7-carboxy-3-oxohept-5-enoyl-CoA + CoA ⇌ 5-Carboxy-2-pentenoyl-CoA + Acetyl-CoA | cytosol | 2.3.1.16 | aalg:AREALGSMS7_02917 or keb:GXN75_03350 or bfz:BAU07_08480 or bfz:BAU07_14505 or brq:CIT40_29410 | -
rxn04025_c: 3-Hydroxy-3-(4-Hydroxy-3-Methoxyphenyl)Propionyl-Coa:Vanillin Lyase (Acetyl-Coa-Forming) | 4-Hydroxy-3-methoxyphenyl-beta-hydroxypropionyl-CoA ⇌ Vanillin + Acetyl-CoA | cytosol | 4.1.2.41 | bfz:BAU07_13710 or bfz:BAU07_13705 | -
rxn37816_c: 2,3-Dehydroadipyl-Coa Hydratase | (3S)-3-Hydroxyadipyl-CoA ⇌ H2O + 5-Carboxy-2-pentenoyl-CoA | cytosol | 4.2.1.17 | axo:NH44784_061271 or chre:IE160_04075 or bfz:BAU07_13415 or bfz:BAU07_12460 or mesp:C1M53_19125 or bfz:BAU07_13095 or lyg:C1N55_15560 or bfz:BAU07_02480 or bfz:BAU07_23880 or bfz:BAU07_22290 or dex:HWD60_13890 or bfz:BAU07_20275 or pus:CKA81_09120 | -
rxn16678_c: 2-(1,2-Epoxy-1,2-Dihydrophenyl)Acetyl-Coa Isomerase | 2-Oxepin-2(3H)-ylideneacetyl-CoA → 2-(1,2-Epoxy-1,2-dihydrophenyl)acetyl-CoA | cytosol | 5.3.3.18 | aalg:AREALGSMS7_02917 or keb:GXN75_03350 or bfz:BAU07_08480 or bfz:BAU07_14505 or brq:CIT40_29410 | -
rxn01037_c: N-Benzoylglycine amidohydrolase | Hippurate + H2O ⇌ Glycine + Benzoate | cytosol | 3.5.1.32 | pse:NH8B_1518 or rta:Rta_34460 or vpe:Varpa_5955 | -
rxn04598_c: trans-Cinnamate,NADH:oxygen oxidoreductase (2,3-hydroxylating) | (E)-Cinnamate + NADH + O2 + H+ → cis-3-(3-Carboxyethenyl)-3,5-cyclohexadiene-1,2-diol + NAD | cytosol | 1.14.12.19 | bfz:BAU07_14160 or bfz:BAU07_22110 or shz:shn_28495 or bfz:BAU07_14165 or rhq:IM25_24455 | -
rxn04601_c: 3-(3-Hydroxyphenyl)Propanoate,Nadh:Oxygen Oxidoreductase (2-Hydroxylating) | Dihydro-3-coumaric acid + NADH + O2 + H+ → H2O + NAD + 2,3-Dihydroxyphenylpropanoate | cytosol | 1.14.13.127 | bcen:DM39_865 | -
rxn03038_c: 2,3-dihydroxypheylpropionate 1,2-dioxygenase | 2,3-Dihydroxyphenylpropanoate + O2 → 2-Hydroxy-6-oxonona-2,4-diene-1,9-dioate + H+ | cytosol | 1.13.11.16 | bfz:BAU07_16280 | -
rxn01895_c: 2-Hydroxy-6-Oxonona-2,4-Diene-1,9-Dioate Succinylhydrolase | 2-Hydroxy-6-oxonona-2,4-diene-1,9-dioate + H2O → Succinate + H+ + Oxopent-4-enoate | cytosol | 3.7.1.-, 3.7.1.14 | bgm:CAL15_03870 or bfz:BAU07_03835 | -
rxn01893_c: 2-oxopent-4-enoate hydratase | Oxopent-4-enoate + H2O ⇌ 4-Hydroxy-2-oxovalerate | cytosol | 4.2.1.80 | met:M446_3592 | -
rxn04602_c: (2E)-3-(3-Hydroxyphenyl)Prop-2-Enoate,Nadh:Oxygen Oxidoreductase (2-Hydroxylating) | 3-Coumaric acid + NADH + O2 + H+ → H2O + NAD + 2,3-dihydroxicinnamic acid | cytosol | 1.14.13.127 | bcen:DM39_865 | -
rxn04603_c: 2,3-dihydroxycinnamate 1,2-dioxygenase | 2,3-dihydroxicinnamic acid + O2 → 2-Hydroxy-6-ketononatrienedioate + H+ | cytosol | 1.13.11.16 | bfz:BAU07_16280 | -
rxn04604_c: 2-hydroxy-6-ketononotrienedioate hydrolase | H2O + 2-Hydroxy-6-ketononatrienedioate → Oxopent-4-enoate + H+ + Fumarate | cytosol | 3.7.1.-, 3.7.1.14 | bgm:CAL15_03870 or bfz:BAU07_03835 | -
rxn32389_c: 2-phenylacetamide amidohydrolase | 2-Phenylacetamide + H2O + H+ ⇌ NH3 + PACT | cytosol | 3.5.1.4 | bfz:BAU07_04970 or vei:Veis_0353 or bfz:BAU07_20490 or lagg:B0E33_10030 or bfz:BAU07_22165 or bfz:BAU07_20370 | -
rxn30045_c: Phenylacetate-Coa Ligase | PACT + ATP + CoA → PPi + AMP + 2 H+ + Phenylacetyl-CoA | cytosol | 6.2.1.30 | dwd:DSCW_47150 or dalk:DSCA_28400 or bfz:BAU07_24345 or dba:Dbac_1405 or bfz:BAU07_08490 or dov:DSCO28_35770 | -
rxn16681_c: R09840 | Phenylacetyl-CoA + H2O → 2-phenylacetate + CoA + H+ | cytosol | 3.1.2.- | ofo:BRW83_0910 or bfz:BAU07_08485 or das:Daes_2439 or ome:OLMES_4363 | -
rxn04999_c: phenylacetyl-CoA:quinone oxidoreductase | 2 Chinone + H2O + Phenylacetyl-CoA ⇌ Phenylglyoxylyl-CoA + 2 Quinol | cytosol | 1.17.5.1 | shd:SUTH_01621 or doe:DENOEST_1290 | -
rxn05047_c: phenylglyoxylyl-CoA hydrolase | H2O + Phenylglyoxylyl-CoA → Benzoylformate + CoA + H+ | cytosol | 3.1.2.25 | shd:SUTH_01621 or doe:DENOEST_1290 | -
rxn16679_c: Phenylacetyl-Coa:Oxygen Oxidoreductase (1,2-Epoxidizing) | NADPH + O2 + H+ + Phenylacetyl-CoA → H2O + NADP + 2-(1,2-Epoxy-1,2-dihydrophenyl)acetyl-CoA | cytosol | 1.14.13.149 | bfz:BAU07_08460 or bfz:BAU07_08455 or bfz:BAU07_08465 or bfz:BAU07_08470 or bfz:BAU07_08450 | -
rxn01610_c: Phenylpropanoate:NAD+ delta2-oxidoreductase | NADH + H+ + (E)-Cinnamate ⇌ Phenylpropanoate + NAD | cytosol | 1.3.1.31 | cia:BEN51_10715 or cga:Celgi_2720 | -
rxn04597_c: 3-phenylpropanoate,NADH:oxygen oxidoreductase (2,3-hydroxylating) | Phenylpropanoate + NADH + O2 + H+ → cis-3-(3-carboxyethyl)-3,5-cyclohexadiene-1,2-diol + NAD | cytosol | 1.14.12.19 | bfz:BAU07_14160 or bfz:BAU07_22110 or shz:shn_28495 or bfz:BAU07_14165 or rhq:IM25_24455 | -
rxn33688_c: Caffeoyl-CoA O-methyltransferase | Caffeoyl-CoA + S-Adenosyl-L-methionine ⇌ S-Adenosyl-homocysteine + H+ + Feruloyl-CoA | cytosol | 2.1.1.104 | rca:Rcas_1933 | -
rxn04024_c: trans-feruloyl-CoA hydro-lyase | Feruloyl-CoA + H2O ⇌ 4-Hydroxy-3-methoxyphenyl-beta-hydroxypropionyl-CoA | cytosol | 4.2.1.101 | bfz:BAU07_13710 or bfz:BAU07_13705 | -
rxn00497_c: L-Phenylalanine Carboxy-Lyase (Phenylethylamine-Forming) | L-Phenylalanine + H+ → Phenethylamine + CO2 | cytosol | 4.1.1.28, 4.1.1.53 | bfz:BAU07_19325 or hee:hmeg3_01540 | -
rxn19157_c: Aminephen-Rxn.P | H2O + O2 + Phenethylamine → alpha-Tolualdehyde + NH3 + H2O2 | cytosol | 1.4.3.21, 1.4.3.4, 1.4.3.6 | bfz:BAU07_09140 | -
rxn38254_c: Phenylalanine Transaminase | Phenylpyruvate + L-Glutamate ⇌ 2-Oxoglutarate + L-Phenylalanine | cytosol | 2.6.1.1, 2.6.1.5, 2.6.1.57 | bfz:BAU07_08285 or bfz:BAU07_00695 or bfz:BAU07_20695 or hje:HacjB3_02670 or bfz:BAU07_17350 or bfz:BAU07_23435 or bfz:BAU07_21180 or bfz:BAU07_03700 or bfz:BAU07_10120 | -
rxn01156_c: D-Phenylalanine:2-oxoglutarate aminotransferase | D-Phenylalanine + 2-Oxoglutarate ⇌ Phenylpyruvate + D-Glutamate | cytosol | 2.6.1.21 | bfz:BAU07_24770 | -
rxn38314_c: Phenylpyruvate Dioxygenase | O2 + Phenylpyruvate → 2-Hydroxyphenylacetate + CO2 | cytosol | 1.13.11.27 | bfz:BAU07_05865 | -